Organism: Solanum lycopersicum
Source: MapMan bin assignment (PLAZA 5.0)

Genes assigned to this bin (3):
- Solyc12g044400.3
- LOC101254686 (probable inactive ATP-dependent zinc metalloprotease FTSHI 4, chloroplastic)
- LOC101258831 (probable inactive ATP-dependent zinc metalloprotease FTSHI 3, chloroplastic)

MapMan bin: Protein translocation > chloroplast > inner envelope TIC translocation system > AAA-ATPase motor complex > FtsH12-FtsHi subcomplex > component FtsHi
Identifier: 23.1.3.4.1.2
Parent bin: Protein translocation > chloroplast > inner envelope TIC translocation system > AAA-ATPase motor complex > FtsH12-FtsHi subcomplex
